pyrimidine deoxyribonucleotides de novo biosynthesis II in Chlorella ohadii
Subsystem of Chlorella Ohadii GEM (fayazsoleymani/c_ohadii_GEM), a genome-scale metabolic model of Chlorella ohadii. It holds 3 reactions and 8 genes.
The model file names no subsystems; reactions are grouped by the subsystem or pathway that their identifiers have in BiGG, VMH, KEGG or MetaCyc, so a group may be only a fragment of its pathway.

1. dTDP kinase, EC 2.7.4.6
   dTDP + ATP → dTTP + ADP  (cytoplasm)
   Genes: (KAI7844367.1 and KAI7845218.1 and KAI7845554.1) or KAI7839914.1 or KAI7840054.1

2. thymidylate synthase;5,10-methylenetetrahydrofolate:dUMP C-methyltransferase;dTMP synthase, EC 2.1.1.45
   dUMP + METHYLENE-THF-GLU-N → DIHYDROFOLATE-GLU-N + dTMP  (cytoplasm)
   Genes: KAI7835631.1 or KAI7835628.1

3. dUTP diphosphatase;dUTP pyrophosphohydrolase;deoxyuridine 5'-triphosphate nucleotidohydrolase, EC 3.6.1.23, 3.6.1.9
   H2O [mitochondrion] + dUTP [mitochondrion] + 5.79014e-05 prot_KAI7843526.1 [0] → H+ [mitochondrion] + diphosphate [mitochondrion] + dUMP [mitochondrion]
   Genes: KAI7844965.1